# Nucleotide metabolism > deoxynucleotides > biosynthesis > ribonucleoside-diphosphate reductase heterodimer > small subunit

Organism: Cucumis sativus L.
Source: MapMan bin assignment (PLAZA 5.0)

Genes assigned to this bin (1):
- CsaV3_3G027630

Identifier: 6.3.1.1.2
Parent bin: Nucleotide metabolism > deoxynucleotides > biosynthesis > ribonucleoside-diphosphate reductase heterodimer
